Amino Acid Metabolism in Actibacterium atlanticum 22II S11 z10
Subsystem of EMBL GEMs Actibacterium atlanticum 22II S11 z10, a genome-scale metabolic model of Actibacterium atlanticum 22II S11 z10. It holds 3 reactions and 3 genes.
The model file names no subsystems; reactions are grouped by the subsystem or pathway that their identifiers have in BiGG, VMH, KEGG or MetaCyc, so a group may be only a fragment of its pathway.

reaction | equation | compartment | EC | gene rule | PMID
ALAD_L: L-alanine dehydrogenase | L-Alanine + H2O + NAD+ → H+ + NADH + Ammonium + Pyruvate | cytosol | 1.4.1.1 | WP_035252559.1 | -
ORNTAC: Ornithine transacetylase | N2-Acetyl-L-ornithine + L-Glutamate ⇌ N-Acetyl-L-glutamate + Ornithine | cytosol | 2.3.1.35 | WP_035247409.1 or WP_081806444.1 | -
STPT1: Phosphoserine:homoserine phosphotransferase | L-Homoserine + O-Phospho-L-serine → O-Phospho-L-homoserine + L-Serine | cytosol | - | - | -